LPS lipid A biosynthesis in Asaccharospora irregularis DSM 2635

Class: Bacterial outer membrane biogenesis. Proteins placed by automatic annotation (unreviewed entries).

Member: glucosamine-1-phosphate N-acetyltransferase (EC 2.3.1.157); UDP-N-acetylglucosamine diphosphorylase (EC 2.7.7.23). Genes: glmU (SAMN04488530_12130, A0A1M5QGS6)
  alpha-D-glucosamine 1-phosphate + acetyl-CoA = N-acetyl-alpha-D-glucosamine 1-phosphate + CoA + H(+) [RHEA:13725]
  N-acetyl-alpha-D-glucosamine 1-phosphate + UTP + H(+) = UDP-N-acetyl-alpha-D-glucosamine + diphosphate [RHEA:13509]
